Peroxisome - Stratiformator vulcanicus
KEGG pathway svp04146
Organism: Stratiformator vulcanicus (Prokaryotes > Bacteria > Planctomycetota > Stratiformator)
Projected from a reference pathway through KEGG orthologs, so not all of it need apply to this organism.
Only part of this genome's gene assignments is listed here.
Class: Cellular Processes > Transport and catabolism

Peroxisomes are essential organelles that play a key role in redox signalling and lipid homeostasis. They contribute to many crucial metabolic processes such as fatty acid oxidation, biosynthesis of ether lipids and free radical detoxification. The biogenesis of peroxisomes starts with the early peroxins PEX3, PEX16 and PEX19 and proceeds via several steps. The import of membrane proteins into peroxisomes needs PEX19 for recognition, targeting and insertion via docking at PEX3. Matrix proteins in the cytosol are recognized by peroxisomal targeting signals (PTS) and transported to the docking complex at the peroxisomal membrane. Peroxisomes' deficiencies lead to severe and often fatal inherited peroxisomal disorders (PD). PDs are usually classified in two groups. The first group is disorders of peroxisome biogenesis which include Zellweger syndrome, and the second group is single peroxisomal enzyme deficiencies.

## Genes
icd (Pan189_18000): Isocitrate dehydrogenase [NADP] [K00031; EC 1.1.1.42]
lcfB (Pan189_01360): Long-chain-fatty-acid--CoA ligase [K01897; EC 6.2.1.3]
sodA (Pan189_14830): Superoxide dismutase [Mn] [K04564; EC 1.15.1.1]
